plant sterol biosynthesis II

Organism: Zea mays CML333
Source: MaizeGDB_E2P2_CML333 E2P2 pathway table (computationally predicted pathway/genome database)

Identifier: PWY-6663
Synonyms: cholesterol biosynthesis IV (plants)
Pathway class: Triterpenoid Biosynthesis; Sterol Biosynthesis
Sub-pathways: epoxysqualene biosynthesis
Linked pathways: (2E,6E)-farnesyl diphosphate -> trans, trans-farnesyl diphosphate biosynthesis
Evidence in the reference record: computational

Summary (from the reference record of this pathway):
General Background Sterols are isoprenoid-derived molecules that have essential functions in eukaryotes in general, and in higher plants in particular. In vertebrates cholesterol is by far the major sterol, whereas a mixture of various sterols is present in higher plants: sitosterol (usually predominant), stigmasterol, campesterol, isofucosterol, brassicasterol and cholesterol. Sterols are present in three forms: free sterols (the major form with a free 3β-hydroxyl), steryl esters and steryl glucosides. Free sterols are integral components of the membrane lipid bilayer and thus interact with some molecular species of phosphoglycero(sphingo) lipids. The extent of this interaction plays a functional role in the regulation of membrane fluidity and permeability. Sterols have also been shown to play important roles in embryonic development of vertebrates and the formation of membrane microdomains (rafts), which may constitute signaling centers for multiple pathways [PMID 11278759]. Finally, sterols are precursors of compounds with a high physiological activity such as brassinosteroids, an important class of plant hormones involved in growth and development [PMID 8602526], ecdysteroids in invertebrates [PMID 7791536] and plants, and antheridiol and oogoniols, sexual pheromones of aquatic fungi belonging to the saprolegniale class [PMID 1913877]. In plants: There is evidence that cholesterol is made in small amounts in Arabidopsis [PMID 12215500, 11319028] and pea [PMID 10198111] under normal conditions, though it may be present at higher levels in some members of the Solanaceae family [PMID 15377227, 12692338], such as potato [PMID 12692338]. In Arabidopsis this level rises when upstream enzymatic activities are disrupted [PMID 12215500, 11319028, 15078327, 12100483]. While our knowledge of the major sterol biosynthesis pathway in plants (see plant sterol biosynthesis I) has benefitted greatly from the study of Arabidopsis thaliana and the accumulated intermediates that form when key biosynthetic enzymes are inactivated through mutation, this research has not fully clarified the path of cholesterol biosynthesis in this species. Similar questions remain about the biosynthesis of cholesterol in other plant species. For example, alternative pathways that utilize lanosterol may exist [PMID 19139393]. However, the steps depicted in this pathway involve the same sequence of enzymatic modifications described in plant sterol biosynthesis I and may involve many of the same enzymes.

Reactions in order:
[epoxysqualene biosynthesis]
1. 2 (2E,6E)-farnesyl diphosphate + NAD(P)H + H+ <=> squalene + 2 diphosphate + NAD(P)+ (EC 2.5.1.21; RXN-13162)
   enzyme: squalene synthase, encoded by Zm00026ab061610, Zm00026ab214980
2. squalene + dioxygen + a reduced [NADPH-hemoprotein reductase] => (3S)-2,3-epoxy-2,3-dihydrosqualene + H2O + an oxidized [NADPH-hemoprotein reductase] (EC 1.14.14.17; SQUALENE-MONOOXYGENASE-RXN)
   enzyme: squalene monooxygenase, encoded by Zm00026ab009570, Zm00026ab401370
3. (3S)-2,3-epoxy-2,3-dihydrosqualene => cycloartenol (EC 5.4.99.8; CYCLOARTENOL-SYNTHASE-RXN)
   enzyme: cycloartenol synthase, encoded by Zm00026ab087520, Zm00026ab210570, Zm00026ab234390, Zm00026ab265830, Zm00026ab265890, Zm00026ab339700, Zm00026ab339720, Zm00026ab416680
4. cycloartenol + 2 ferrocytochrome b5 + dioxygen + 2 H+ => 4α-hydroxymethyl,4β,14α-dimethyl-9β,19-cyclo-5α-cholest-24-en-3β-ol + 2 ferricytochrome b5 + H2O (EC 1.14.13; RXN-11946)
   no enzyme is linked to this step in the database
5. 4α-hydroxymethyl,4β,14α-dimethyl-9β,19-cyclo-5α-cholest-24-en-3β-ol + 2 ferrocytochrome b5 + dioxygen + 2 H+ => 4α-formyl,4β,14α-dimethyl-9β,19-cyclo-5α-cholest-24-en-3β-ol + 2 ferricytochrome b5 + 2 H2O (EC 1.14.13; RXN-11947)
   no enzyme is linked to this step in the database
6. 4α-formyl,4β,14α-dimethyl-9β,19-cyclo-5α-cholest-24-en-3β-ol + 2 ferrocytochrome b5 + dioxygen + H+ => 4α-carboxy,4β,14α-dimethyl-9β,19-cyclo-5α-cholest-24-en-3β-ol + 2 ferricytochrome b5 + H2O (EC 1.14.13; RXN-11948)
   no enzyme is linked to this step in the database
7. 4α-carboxy,4β,14α-dimethyl-9β,19-cyclo-5α-cholest-24-en-3β-ol + NAD+ => 4α,14α-dimethyl-9β,19-cyclo-5α-cholest-24-en-3-one + NADH + CO2 (EC 1.1.1; RXN-11949)
   no enzyme is linked to this step in the database
8. 2 H+ + 2 NADPH + 4α,14α-dimethyl-9β,19-cyclo-5α-cholest-24-en-3-one => 2 NADP+ + 2 4α,14α-dimethyl-9β,19-cyclo-5α-cholest-24-en-3β-ol (EC 1.1.1; RXN-11950)
   no enzyme is linked to this step in the database
9. 4α,14α-dimethyl-9β,19-cyclo-5α-cholest-24-en-3β-ol => 4α,14α-dimethyl-5α-cholesta-8,24-dien-3β-ol (EC 5.5.1; RXN-11876)
   no enzyme is linked to this step in the database
10. 4α,14α-dimethyl-5α-cholesta-8,24-dien-3β-ol + 3 dioxygen + 3 reduced [NADPH-hemoprotein reductase] => 4α-methyl-5α-cholesta-8,14,24-trien-3β-ol + formate + 4 H2O + 3 oxidized [NADPH-hemoprotein reductase] + H+ (EC 1.14.14.154; RXN-11881)
   no enzyme is linked to this step in the database
11. 4α-methyl-5α-cholesta-8,14,24-trien-3β-ol + NADPH + H+ => 4α-methyl-zymosterol + NADP+ (EC 1.3.1; RXN-11878)
   no enzyme is linked to this step in the database
12. 4α-methyl-zymosterol <=> 4α-methyl-5α-cholesta-7,24-dien-3β-ol (EC 5.3.3.5; RXN-11884)
   no enzyme is linked to this step in the database
13. 4α-methyl-5α-cholesta-7,24-dien-3β-ol + dioxygen + 2 ferrocytochrome b5 + 2 H+ => 4α-hydroxymethyl-5α-cholesta-7,24-dien-3β-ol + 2 ferricytochrome b5 + H2O (EC 1.14.13; RXN-11956)
   no enzyme is linked to this step in the database
14. 4α-hydroxymethyl-5α-cholesta-7,24-dien-3β-ol + dioxygen + 2 ferrocytochrome b5 + 2 H+ => 4α-formyl-5α-cholesta-7,24-dien-3β-ol + 2 ferricytochrome b5 + 2 H2O (EC 1.14.13; RXN-11957)
   no enzyme is linked to this step in the database
15. 4α-formyl-5α-cholesta-7,24-dien-3β-ol + dioxygen + 2 ferrocytochrome b5 + H+ => 4α-carboxy-5α-cholesta-7,24-dien-3β-ol + 2 ferricytochrome b5 + H2O (EC 1.14.13; RXN-11958)
   no enzyme is linked to this step in the database
16. 4α-carboxy-5α-cholesta-7,24-dien-3β-ol + NAD+ => 5α-cholesta-7,24-dien-3-one + NADH + CO2 (EC 1.1.1.eh; RXN-11959)
   no enzyme is linked to this step in the database
17. 2 H+ + 2 NADPH + 5α-cholesta-7,24-dien-3-one => 2 NADP+ + 2 5α-cholesta-7,24-dien-3β-ol (EC 1.1.1; RXN-11961)
   no enzyme is linked to this step in the database
18. 5α-cholesta-7,24-dien-3β-ol + 2 ferrocytochrome b5 + dioxygen + 2 H+ => 7-dehydrodesmosterol + 2 ferricytochrome b5 + 2 H2O (EC 1.14.19.20; RXN-11887)
   enzyme: Delta(7)-sterol 5(6)-desaturase, encoded by Zm00026ab125420, Zm00026ab338760
19. 7-dehydrodesmosterol + NADPH + H+ => desmosterol + NADP+ (EC 1.3.1.21; RXN66-27)
   enzyme: 7-dehydrocholesterol reductase, encoded by Zm00026ab243560
20. desmosterol + NADPH + H+ => cholesterol + NADP+ (EC 1.3.1.72; RXN66-28)
   enzyme: Delta(24)-sterol reductase, encoded by Zm00026ab192770, Zm00026ab192780, Zm00026ab192790, Zm00026ab231460

Genes (19): Zm00026ab061610, Zm00026ab214980, Zm00026ab009570, Zm00026ab401370, Zm00026ab087520, Zm00026ab210570, Zm00026ab234390, Zm00026ab265830, Zm00026ab265890, Zm00026ab339700, Zm00026ab339720, Zm00026ab416680, Zm00026ab125420, Zm00026ab338760, Zm00026ab243560, Zm00026ab192770, Zm00026ab192780, Zm00026ab192790, Zm00026ab231460
